AGORA2 Campylobacter jejuni subsp jejuni 414: Tetrahydrobiopterin metabolism
Organism: Campylobacter jejuni subsp jejuni 414
3 reactions and 3 genes.

reaction | equation | compartment | EC | gene rule | PMID
6, 7-Dihydropteridine Reductase | 6,7-dihydrobiopterin + proton + Nicotinamide adenine dinucleotide - reduced → Nicotinamide adenine dinucleotide + 5,6,7,8-tetrahydrobiopterin | cytosol | 1.5.1.34 | Campylobacter_jejuni_subsp_jejuni_414__.RAST.CDS.1114 or Campylobacter_jejuni_subsp_jejuni_414__.RAST.CDS.1113 | -
GTP Cyclohydrolase I | GTP + Water → 7,8-dihydroneopterin 3-triphosphate(4-) + Formate + proton | cytosol | 3.5.4.16 | Campylobacter_jejuni_subsp_jejuni_414__.RAST.CDS.98 | -
NADPH:6, 7-Dihydropteridine Oxidoreductase Ec:1.5.1.34 | 6,7-dihydrobiopterin + proton + Nicotinamide adenine dinucleotide phosphate - reduced → Nicotinamide adenine dinucleotide phosphate + 5,6,7,8-tetrahydrobiopterin | cytosol | - | Campylobacter_jejuni_subsp_jejuni_414__.RAST.CDS.1114 or Campylobacter_jejuni_subsp_jejuni_414__.RAST.CDS.1113 | -

Genes: Campylobacter_jejuni_subsp_jejuni_414__.RAST.CDS.1114, Campylobacter_jejuni_subsp_jejuni_414__.RAST.CDS.1113, Campylobacter_jejuni_subsp_jejuni_414__.RAST.CDS.98